Pyruvate metabolism in Numidum massiliense mt3
Subsystem of AGORA2 Numidum massiliense mt3, a genome-scale metabolic model of Numidum massiliense mt3, version 2.01. It holds 16 reactions and 25 genes.
Reactions are grouped by the subsystem they have in other AGORA2 strains.

1. aldehyde dehydrogenase (aminoacetaldehyde, nad[c]) (AACGLYDH), EC 1.2.1.3
   Aminoacetaldehyde + H2O + NAD+ <-> Glycine + 2 H+ + NADH  (cytoplasm)
   Genes: BN1247_RS03965 or BN1247_RS07895 or BN1247_RS11335

2. acetaldehyde dehydrogenase (acetylating) (ACALD), EC 1.2.1.10
   Acetaldehyde + CoA + NAD+ <-> Acetyl-CoA + H+ + NADH  (cytoplasm)
   Genes: BN1247_RS01615

3. Acetyl-CoA:carbon-dioxide ligase (ADP-forming) (ACCOACL), EC 6.4.1.2
   Acetyl-CoA + Carboxybiotin-carboxyl-carrier protein -> Holocarboxylase (biotin covalent bound to Lys residue of apoC) + Malonyl-CoA  (cytoplasm)
   Genes: BN1247_RS00585 and BN1247_RS00590

4. 2-Oxogluterate synthase (AKGS), EC 1.2.4.2, 1.8.1.4, 2.3.1.61
   CO2 + NADH + Succinyl-CoA -> 2-Oxoglutarate + CoA + NAD+  (cytoplasm)
   Genes: BN1247_RS05445 or BN1247_RS05440

5. alcohol dehydrogenase (glycerol) (ALCD19), EC 1.1.1.1
   D-Glyceraldehyde + H+ + NADH <-> Glycerol + NAD+  (cytoplasm)
   Genes: BN1247_RS01615 or BN1247_RS12900 or BN1247_RS09755 or BN1247_RS11090

6. Dihydroxyacetone phosphotransferase (DHAPT), EC 2.7.1.121
   glycerone + Phosphoenolpyruvate -> Dihydroxyacetone phosphate + Pyruvate  (cytoplasm)
   Genes: BN1247_RS04255 or BN1247_RS04255 or BN1247_RS04250 or BN1247_RS04245

7. Methylglyoxal Synthase (MGSA), EC 4.2.3.3
   Dihydroxyacetone phosphate -> methylglyoxal + phosphate  (cytoplasm)
   Genes: BN1247_RS06430

8. pyruvate formate lyase (PFL), EC 2.3.1.54
   CoA + Pyruvate -> Acetyl-CoA + Formate  (cytoplasm)
   Genes: BN1247_RS12115 or BN1247_RS12110

9. Hydroxyacylglutathione Hydrolase (GLYOX), EC 3.1.2.6
   H2O + (R)-S-lactoylglutathionate(1-) -> Reduced glutathione + H+ + D-lactate  (cytoplasm)
   Genes: BN1247_RS05290

10. Lactaldehyde Dehydrogenase (LCADi), EC 1.2.1.22
   H2O + (S)-lactaldehyde + NAD+ -> 2 H+ + L-lactate + NADH  (cytoplasm)
   Genes: BN1247_RS09445

11. L-Lactate dehydrogenase, irreversible (L_LACD)
   2 Ferricytochrome c + L-lactate -> 2 Ferrocytochrome C + 2 H+ + Pyruvate  (cytoplasm)
   Genes: BN1247_RS03705

12. L-Lactate dehydrogenase (ubiquinone) (L_LACD2), EC 1.1.2.3
   L-lactate + Ubiquinone-8 -> Pyruvate + Ubiquinol-8  (cytoplasm)
   Genes: BN1247_RS03705

13. L-Lactate dehydrogenase (menaquinone) (L_LACD3), EC 1.1.2.3
   L-lactate + Menaquinone 8 -> Menaquinol 8 + Pyruvate  (cytoplasm)
   Genes: BN1247_RS03705

14. Malic Enzyme (NADP) (ME2), EC 1.1.1.40
   L-malate + NADP+ -> CO2 + NADPH + Pyruvate  (cytoplasm)
   Genes: BN1247_RS16540 or BN1247_RS00580 or BN1247_RS08260

15. acetate kinase (ACKr), EC 2.7.2.1
   Acetate + ATP <-> Acetyl phosphate + ADP  (cytoplasm)
   Genes: BN1247_RS06650

16. acylphosphatase (2) (ACYP_2), EC 3.6.1.7
   Acetyl phosphate + H2O -> Acetate + H+ + phosphate  (cytoplasm)
   Genes: BN1247_RS12120